L-arginine degradation VI (arginase 2 pathway)

Organism: Brassica rapa FPsc
Source: Brapa_fpscCyc enzyme list, placed on PMN pathways by enzyme name (computationally predicted pathway/genome database)

Identifier: ARG-PRO-PWY
Pathway class: L-arginine Degradation
Linked pathways: L-proline -> L-proline degradation
Evidence in the reference record: computational

Summary (from the reference record of this pathway):
In AraCyc: The existence of this pathway in Arabidopsis is supported by literature evidence. Arabidopsis enzymes were found for each step of this pathway, suggesting its existence in this organism. However the pathway as it is presented remains to be confirmed. The computational assignment of enzymes and genes to the pathway remains to be validated. In the meantime, more information on curated enzymes from other species can be obtained by clicking on the pathway unification link to MetaCyc (see below).

Steps:
1. H2O + L-arginine => urea + L-ornithine (EC 3.5.3.1; ARGINASE-RXN)
   enzyme: arginase, encoded by Brara.C02579
2. L-ornithine + 2-oxoglutarate => L-glutamate + L-glutamate 5-semialdehyde (EC 2.6.1.13; ORNITHINE-GLU-AMINOTRANSFERASE-RXN)
   enzyme: ornithine aminotransferase, encoded by Brara.F03637, Brara.I01922
3. L-glutamate 5-semialdehyde <=> H+ + H2O + (S)-1-pyrroline-5-carboxylate (SPONTPRO-RXN; spontaneous)
4. (S)-1-pyrroline-5-carboxylate + NAD(P)H + 2 H+ => L-proline + NAD(P)+ (EC 1.5.1.2; PYRROLINECARBREDUCT-RXN)
   enzyme: pyrroline-5-carboxylate reductase, encoded by Brara.C00638, Brara.J01994

Genes (5): Brara.C02579, Brara.F03637, Brara.I01922, Brara.C00638, Brara.J01994
